AGORA2 Acidobacterium capsulatum ATCC 51196: Arginine and proline metabolism
Organism: Acidobacterium capsulatum ATCC 51196
20 reactions and 19 genes.

1. trans-4-Hydroxy-L-proline 2-epimerase, EC 5.1.1.8
   trans-4-hydroxy-L-proline <=> cis-4-Hydroxy-D-proline  (cytosol)
   Genes: ACP_RS15655

2. cis-4-Hydroxy-D-proline:oxygen oxidoreductase (deaminating), EC 1.4.3.3
   cis-4-Hydroxy-D-proline + O2 => 1-Pyrroline-4-hydroxy-2-carboxylate + Hydrogen peroxide + proton  (cytosol)
   Genes: ACP_RS15650

3. 1-Pyrroline-4-hydroxy-2-carboxylate aminohydrolase (decyclizing), EC 3.5.4.22
   1-Pyrroline-4-hydroxy-2-carboxylate + Water + proton <=> 2,5-Dioxopentanoate + Ammonium  (cytosol)
   Genes: ACP_RS15635

4. 5-deoxyadenosine nuclosidase
   5-Deoxyadenosine + Water => 5-deoxyribose + Adenine  (cytosol)

5. acetylornithine transaminase, EC 2.6.1.11
   N(2)-acetyl-L-ornithine + 2-Oxoglutarate <=> 2-acetamido-5-oxopentanoate + L-glutamate  (cytosol)
   Genes: ACP_RS14245 or ACP_RS10555

6. ornithine transacetylase, EC 2.3.1.35
   N(2)-acetyl-L-ornithine + L-glutamate <=> N-acetyl-L-glutamate(2-) + Ornithine  (cytosol)
   Genes: ACP_RS01765

7. acetylglutamate kinase, EC 2.7.2.8
   N-acetyl-L-glutamate(2-) + ATP => N-acetyl-L-gamma-glutamyl phosphate(3-) + ADP  (cytosol)
   Genes: ACP_RS14250

8. ornithine transaminase, EC 2.6.1.13
   2-Oxoglutarate + Ornithine => L-Glutamate 5-semialdehyde + L-glutamate  (cytosol)
   Genes: ACP_RS10555

9. arginine decarboxylase, EC 4.1.1.19
   L-arginine + proton => agmatinium(2+) + Carbon dioxide  (cytosol)

10. Agmantine deiminase, EC 3.5.3.12
   agmatinium(2+) + Water => N-Carbamoylputrescine + Ammonium  (cytosol)
   Genes: ACP_RS08385

11. N-Carbamoylputrescine amidase, EC 3.5.1.53
   Water + 2 proton + N-Carbamoylputrescine => Carbon dioxide + Ammonium + Putrescine  (cytosol)

12. L-Erythro-4-Hydroxyglutamate:2-Oxoglutarate Aminotransferase, EC 2.6.1.1
   2-Oxoglutarate + erythro-4-hydroxy-L-glutamate(1-) => 4-hydroxy-2-oxoglutarate(2-) + L-glutamate  (cytosol)
   Genes: ACP_RS16205 or ACP_RS15810 or ACP_RS16830 or ACP_RS06210 or ACP_RS02065 or ACP_RS11120

13. 2-dehydro-3-deoxy-phosphogluconate aldolase, EC 4.1.2.14
   4-hydroxy-2-oxoglutarate(2-) <=> glyoxylate + Pyruvate  (cytosol)
   Genes: ACP_RS05370 and ACP_RS05370

14. 5-Methylthioadenosine Phosphorylase, EC 2.4.2.28
   5-Methylthioadenosine + hydrogenphosphate => 5-Methylthio-5-deoxy-D-ribose 1-phosphate + Adenine  (cytosol)
   Genes: ACP_RS16040

15. 5-Methylthioribose-1-Phosphate Isomerase, EC 5.3.1.23
   5-Methylthio-5-deoxy-D-ribose 1-phosphate <=> 5-Methylthio-5-deoxy-D-ribulose 1-phosphate  (cytosol)
   Genes: ACP_RS01535

16. L-ProlineNADP+ 5-oxidoreductase, EC 1.5.1.2
   Nicotinamide adenine dinucleotide phosphate + L-proline <=> 1-Pyrroline-5-carboxylate + 2 proton + Nicotinamide adenine dinucleotide phosphate - reduced  (cytosol)
   Genes: ACP_RS05910

17. L-ProlineNAD+ 5-Oxidoreductase, EC 1.5.1.2, 1.5.99.8
   Nicotinamide adenine dinucleotide + L-proline => 1-Pyrroline-5-carboxylate + 2 proton + Nicotinamide adenine dinucleotide - reduced  (cytosol)
   Genes: ACP_RS05910

18. Proline Dehydrogenase, EC 1.5.-.-, 1.5.99.8
   Flavin adenine dinucleotide oxidized + L-proline => 1-Pyrroline-5-carboxylate + Flavin adenine dinucleotide reduced + proton  (cytosol)
   Genes: ACP_RS06405

19. Proline dehydrogenase (trans-4-Hydroxy-L-proline), EC 1.5.99.8
   trans-4-hydroxy-L-proline + Flavin adenine dinucleotide oxidized <=> L-1-Pyrroline-3-hydroxy-5-carboxylate + Flavin adenine dinucleotide reduced + proton  (cytosol)
   Genes: ACP_RS06405

20. Succinylornithine transaminase, EC 2.6.1.81
   2-Oxoglutarate + N2-Succinyl-L-ornithine => L-glutamate + N2-Succinyl-L-glutamate 5-semialdehyde  (cytosol)
   Genes: ACP_RS10555

Genes: ACP_RS15635, ACP_RS15655, ACP_RS15650, ACP_RS14250, ACP_RS14245, ACP_RS10555, ACP_RS08385, ACP_RS05370, ACP_RS16205, ACP_RS15810, ACP_RS16830, ACP_RS06210, ACP_RS02065, ACP_RS11120, ACP_RS16040, ACP_RS01535, ACP_RS01765, ACP_RS05910, ACP_RS06405